Phytohormone action > brassinosteroid > perception and signal transduction > receptor complex > signalling protein kinase (BSK)
Avicennia marina, MapMan bin assignment (PLAZA 5.0)

Identifier: 11.3.2.1.4
Parent bin: Phytohormone action > brassinosteroid > perception and signal transduction > receptor complex

Genes assigned to this bin (9):
- MSTRG.10238
- MSTRG.1113
- MSTRG.11990
- MSTRG.19952
- MSTRG.25297
- MSTRG.25603
- MSTRG.28123
- MSTRG.4971
- MSTRG.5613
